# Fatty acid degradation - Roseomonas mucosa
KEGG pathway rmuc00071
Organism: Roseomonas mucosa (Prokaryotes > Bacteria > Alphaproteobacteria > Roseomonas)
Derived from the reference map by orthology, which does not show that the pathway is active here.
Class: Metabolism > Lipid metabolism

[beta-Oxidation (module M00087, complete in this genome)]
1) Palmitoyl-CoA => trans-Hexadec-2-enoyl-CoA. Palmitoyl-CoA + FAD <=> trans-Hexadec-2-enoyl-CoA + FADH2 (R01279, EC 1.3.8.7). Catalysed by acyl-CoA dehydrogenase: FOB66_02910.
2) trans-Hexadec-2-enoyl-CoA <=> (S)-3-Hydroxyhexadecanoyl-CoA. (S)-3-Hydroxyhexadecanoyl-CoA <=> trans-Hexadec-2-enoyl-CoA + H2O (R04738, EC 4.2.1.17). Catalysed by enoyl-CoA hydratase: FOB66_13910.
3) (S)-3-Hydroxyhexadecanoyl-CoA <=> 3-Oxopalmitoyl-CoA. (S)-3-Hydroxyhexadecanoyl-CoA + NAD+ <=> 3-Oxopalmitoyl-CoA + NADH + H+ (R04737, EC 1.1.1.35). Catalysed by 3-hydroxyacyl-CoA dehydrogenase: FOB66_00580; 3-hydroxyacyl-CoA dehydrogenase: FOB66_20300, FOB66_03150.
4) 3-Oxopalmitoyl-CoA <=> Tetradecanoyl-CoA + Acetyl-CoA. Tetradecanoyl-CoA + Acetyl-CoA <=> CoA + 3-Oxopalmitoyl-CoA (R03991, EC 2.3.1.16). Catalysed by acetyl-CoA acyltransferase: FOB66_20295.
5) Tetradecanoyl-CoA => trans-Tetradec-2-enoyl-CoA. Tetradecanoyl-CoA + FAD <=> trans-Tetradec-2-enoyl-CoA + FADH2 (R03990, EC 1.3.8.7). Catalysed by acyl-CoA dehydrogenase: FOB66_02910.
6) trans-Tetradec-2-enoyl-CoA <=> (S)-3-Hydroxytetradecanoyl-CoA. (S)-3-Hydroxytetradecanoyl-CoA <=> trans-Tetradec-2-enoyl-CoA + H2O (R04740, EC 4.2.1.17). Catalysed by enoyl-CoA hydratase: FOB66_13910.
7) (S)-3-Hydroxytetradecanoyl-CoA <=> 3-Oxotetradecanoyl-CoA. (S)-3-Hydroxytetradecanoyl-CoA + NAD+ <=> 3-Oxotetradecanoyl-CoA + NADH (R04739, EC 1.1.1.35). Catalysed by 3-hydroxyacyl-CoA dehydrogenase: FOB66_00580; 3-hydroxyacyl-CoA dehydrogenase: FOB66_20300, FOB66_03150.
8) 3-Oxotetradecanoyl-CoA <=> Lauroyl-CoA + Acetyl-CoA. Lauroyl-CoA + Acetyl-CoA <=> CoA + 3-Oxotetradecanoyl-CoA (R03858, EC 2.3.1.16). Catalysed by acetyl-CoA acyltransferase: FOB66_20295.
9) Lauroyl-CoA => 2-trans-Dodecenoyl-CoA. Lauroyl-CoA + FAD <=> 2-trans-Dodecenoyl-CoA + FADH2 (R03857, EC 1.3.8.7). Catalysed by acyl-CoA dehydrogenase: FOB66_02910.
10) 2-trans-Dodecenoyl-CoA <=> (S)-3-Hydroxydodecanoyl-CoA. (S)-3-Hydroxydodecanoyl-CoA <=> 2-trans-Dodecenoyl-CoA + H2O (R04170, EC 4.2.1.17). Catalysed by enoyl-CoA hydratase: FOB66_13910.
11) (S)-3-Hydroxydodecanoyl-CoA <=> 3-Oxododecanoyl-CoA. (S)-3-Hydroxydodecanoyl-CoA + NAD+ <=> 3-Oxododecanoyl-CoA + NADH + H+ (R04741, EC 1.1.1.35). Catalysed by 3-hydroxyacyl-CoA dehydrogenase: FOB66_00580; 3-hydroxyacyl-CoA dehydrogenase: FOB66_20300, FOB66_03150.
12) 3-Oxododecanoyl-CoA <=> Decanoyl-CoA + Acetyl-CoA. Decanoyl-CoA + Acetyl-CoA <=> CoA + 3-Oxododecanoyl-CoA (R04742, EC 2.3.1.16). Catalysed by acetyl-CoA acyltransferase: FOB66_20295.
13) Decanoyl-CoA => trans-Dec-2-enoyl-CoA. Decanoyl-CoA + FAD <=> trans-Dec-2-enoyl-CoA + FADH2 (R04754, EC 1.3.8.7). Catalysed by acyl-CoA dehydrogenase: FOB66_02910.
14) trans-Dec-2-enoyl-CoA <=> (S)-Hydroxydecanoyl-CoA. (S)-Hydroxydecanoyl-CoA <=> trans-Dec-2-enoyl-CoA + H2O (R04744, EC 4.2.1.17). Catalysed by enoyl-CoA hydratase: FOB66_13910.
15) (S)-Hydroxydecanoyl-CoA <=> 3-Oxodecanoyl-CoA. (S)-Hydroxydecanoyl-CoA + NAD+ <=> 3-Oxodecanoyl-CoA + NADH + H+ (R04743, EC 1.1.1.35). Catalysed by 3-hydroxyacyl-CoA dehydrogenase: FOB66_00580; 3-hydroxyacyl-CoA dehydrogenase: FOB66_20300, FOB66_03150.
16) 3-Oxodecanoyl-CoA <=> Octanoyl-CoA + Acetyl-CoA. Octanoyl-CoA + Acetyl-CoA <=> CoA + 3-Oxodecanoyl-CoA (R03778, EC 2.3.1.16). Catalysed by acetyl-CoA acyltransferase: FOB66_20295.
17) Octanoyl-CoA => trans-Oct-2-enoyl-CoA. Octanoyl-CoA + FAD <=> trans-Oct-2-enoyl-CoA + FADH2 (R03777, EC 1.3.8.7). Catalysed by acyl-CoA dehydrogenase: FOB66_02910.
18) trans-Oct-2-enoyl-CoA <=> (S)-3-Hydroxyoctanoyl-CoA. (S)-3-Hydroxyoctanoyl-CoA <=> trans-Oct-2-enoyl-CoA + H2O (R04746, EC 4.2.1.17). Catalysed by enoyl-CoA hydratase: FOB66_13910.
19) (S)-3-Hydroxyoctanoyl-CoA <=> 3-Oxooctanoyl-CoA. (S)-3-Hydroxyoctanoyl-CoA + NAD+ <=> 3-Oxooctanoyl-CoA + NADH + H+ (R04745, EC 1.1.1.35). Catalysed by 3-hydroxyacyl-CoA dehydrogenase: FOB66_00580; 3-hydroxyacyl-CoA dehydrogenase: FOB66_20300, FOB66_03150.
20) 3-Oxooctanoyl-CoA <=> Hexanoyl-CoA + Acetyl-CoA. Hexanoyl-CoA + Acetyl-CoA <=> CoA + 3-Oxooctanoyl-CoA (R04747, EC 2.3.1.16). Catalysed by acetyl-CoA acyltransferase: FOB66_20295.
21) Hexanoyl-CoA => trans-Hex-2-enoyl-CoA. Hexanoyl-CoA + FAD <=> trans-Hex-2-enoyl-CoA + FADH2 (R04751, EC 1.3.8.7). Catalysed by acyl-CoA dehydrogenase: FOB66_02910.
22) trans-Hex-2-enoyl-CoA <=> (S)-Hydroxyhexanoyl-CoA. (S)-Hydroxyhexanoyl-CoA <=> trans-Hex-2-enoyl-CoA + H2O (R04749, EC 4.2.1.17). Catalysed by enoyl-CoA hydratase: FOB66_13910.
23) (S)-Hydroxyhexanoyl-CoA <=> 3-Oxohexanoyl-CoA. (S)-Hydroxyhexanoyl-CoA + NAD+ <=> 3-Oxohexanoyl-CoA + NADH + H+ (R04748, EC 1.1.1.35). Catalysed by 3-hydroxyacyl-CoA dehydrogenase: FOB66_00580; 3-hydroxyacyl-CoA dehydrogenase: FOB66_20300, FOB66_03150.
24) 3-Oxohexanoyl-CoA <=> Butanoyl-CoA + Acetyl-CoA. Acetyl-CoA + Butanoyl-CoA <=> CoA + 3-Oxohexanoyl-CoA (R01177, EC 2.3.1.16, 2.3.1.9). Catalysed by acetyl-CoA C-acetyltransferase: FOB66_02700, FOB66_03160, FOB66_17685, FOB66_20485; acetyl-CoA acyltransferase: FOB66_20295.
25) Butanoyl-CoA => Crotonoyl-CoA. Butanoyl-CoA + FAD <=> FADH2 + Crotonoyl-CoA (R01175, EC 1.3.8.7). Catalysed by acyl-CoA dehydrogenase: FOB66_02910.
26) Crotonoyl-CoA <=> (S)-3-Hydroxybutanoyl-CoA. (S)-3-Hydroxybutanoyl-CoA <=> Crotonoyl-CoA + H2O (R03026, EC 4.2.1.17). Catalysed by enoyl-CoA hydratase: FOB66_13910.
27) (S)-3-Hydroxybutanoyl-CoA <=> Acetoacetyl-CoA. (S)-3-Hydroxybutanoyl-CoA + NAD+ <=> Acetoacetyl-CoA + NADH + H+ (R01975, EC 1.1.1.35). Catalysed by 3-hydroxyacyl-CoA dehydrogenase: FOB66_00580; 3-hydroxyacyl-CoA dehydrogenase: FOB66_20300, FOB66_03150.
28) Acetoacetyl-CoA <=> Acetyl-CoA. 2 Acetyl-CoA <=> CoA + Acetoacetyl-CoA (R00238, EC 2.3.1.16, 2.3.1.9). Catalysed by acetyl-CoA C-acetyltransferase: FOB66_02700, FOB66_03160, FOB66_17685, FOB66_20485; acetyl-CoA acyltransferase: FOB66_20295.

[Further reactions]
* Hexadecanoic acid <=> Palmitoyl-CoA. ATP + Hexadecanoic acid + CoA <=> AMP + Palmitoyl-CoA + Diphosphate (R01280, EC 6.2.1.3). Catalysed by long-chain-fatty-acid---CoA ligase: FOB66_20285, FOB66_03155, FOB66_08240.
* Glutaryl-CoA => Crotonoyl-CoA. Glutaryl-CoA + FAD <=> FADH2 + Crotonoyl-CoA + CO2 (R02487, EC 1.3.8.6). Catalysed by glutaryl-CoA dehydrogenase: FOB66_13980.
* Primary alcohol <=> Aldehyde. Primary alcohol + NAD+ <=> Aldehyde + NADH + H+ (R00623, EC 1.1.1.1). Catalysed by S-(hydroxymethyl)glutathione dehydrogenase / alcohol dehydrogenase: FOB66_08410; alcohol dehydrogenase, propanol-preferring: adhP (FOB66_19400).
* Aldehyde <=> Fatty acid. Aldehyde + NAD+ + H2O <=> Fatty acid + NADH + H+ (R00631, EC 1.2.1.3). Catalysed by aldehyde dehydrogenase (NAD+): FOB66_04205.

[Compounds on the reference map, across all species]
CoA; Acetyl-CoA; Aldehyde; Butanoyl-CoA; Palmitoyl-CoA; Fatty acid; Primary alcohol; Acyl-carrier protein; Hexadecanoic acid; Acetoacetyl-CoA; Reduced rubredoxin; Oxidized rubredoxin; Glutarate; Hexadecanal; Glutaryl-CoA; Long-chain fatty acid; 1-Hexadecanol; Crotonoyl-CoA; (S)-3-Hydroxybutanoyl-CoA; Alkane; Lauroyl-CoA; Octanoyl-CoA; Tetradecanoyl-CoA; L-Palmitoylcarnitine; 2-trans-Dodecenoyl-CoA; omega-Hydroxy fatty acid; (R)-3-Hydroxybutanoyl-CoA; alpha-Hydroxy fatty acid; (S)-3-Hydroxyhexadecanoyl-CoA; 3-Oxopalmitoyl-CoA; (S)-3-Hydroxytetradecanoyl-CoA; 3-Oxotetradecanoyl-CoA; (S)-3-Hydroxydodecanoyl-CoA; 3-Oxododecanoyl-CoA; (S)-Hydroxydecanoyl-CoA; 3-Oxodecanoyl-CoA; (S)-3-Hydroxyoctanoyl-CoA; 3-Oxooctanoyl-CoA; (S)-Hydroxyhexanoyl-CoA; 3-Oxohexanoyl-CoA; Hexanoyl-CoA; trans-Hex-2-enoyl-CoA; trans-Hexadec-2-enoyl-CoA; trans-Tetradec-2-enoyl-CoA; Decanoyl-CoA; trans-Dec-2-enoyl-CoA; trans-Oct-2-enoyl-CoA; trans,cis-Lauro-2,6-dienoyl-CoA; cis,cis-3,6-Dodecadienoyl-CoA; Long-chain acyl-[acyl-carrier protein]

[Modules complete in this genome]
* beta-Oxidation, acyl-CoA synthesis (M00086)
* beta-Oxidation (M00087)

[Related pathways]
* Citrate cycle (TCA cycle); Fatty acid biosynthesis; Fatty acid elongation; Glycerolipid metabolism; Glyoxylate and dicarboxylate metabolism; Butanoate metabolism
